Organism: Aquila chrysaetos chrysaetos. Proteins placed by automatic annotation (unreviewed entries).

Sub-pathway: N-acetylputrescine from putrescine
Step 1 of 1: diamine N-acetyltransferase (EC 2.3.1.57). Genes: SAT1 (A0A663DZQ6)
  an alkane-alpha,omega-diamine + acetyl-CoA = an N-acetylalkane-alpha,omega-diamine + CoA + H(+) [RHEA:11116]
  spermine + acetyl-CoA = N(1)-acetylspermine + CoA + H(+) [RHEA:33099]
  spermidine + acetyl-CoA = N(1)-acetylspermidine + CoA + H(+) [RHEA:28150]

Pathway: putrescine degradation (amine and polyamine degradation) in Aquila chrysaetos chrysaetos.
